AGORA2 Micrococcus luteus 1058 MLUT: Glycolysis/gluconeogenesis
Organism: Micrococcus luteus 1058 MLUT
25 reactions and 32 genes.
Reactions are grouped by the subsystem they have in other AGORA2 strains.

reaction | equation | compartment | EC | gene rule | PMID
6-phospho-beta-glucosidase | H2O + Salicin 6-phosphate -> 2-(Hydroxymethyl)phenol + D-Glucose 6-phosphate | cytoplasm | 3.2.1.86 | - | -
alpha-D-Glucose 6-phosphate ketol-isomerase | D-Glucose 6-phosphate <-> beta-D-glucose 6-phosphate | cytoplasm | 5.3.1.9 | Micrococcus_luteus_1058_MLUT__.RAST.CDS.1801 | -
beta-D-Glucose 6-phosphate ketol-isomerase | beta-D-glucose 6-phosphate <-> D-Fructose 6-phosphate | cytoplasm | 5.3.1.9 | Micrococcus_luteus_1058_MLUT__.RAST.CDS.1801 | -
Phosphofructokinase | ATP + D-Fructose 6-phosphate -> ADP + D-Fructose 1,6-bisphosphate + H+ | cytoplasm | 2.7.1.11 | Micrococcus_luteus_1058_MLUT__.RAST.CDS.485 | -
Fructose-Bisphosphate Aldolase | D-Fructose 1,6-bisphosphate <-> Dihydroxyacetone phosphate + Glyceraldehyde 3-phosphate | cytoplasm | 4.1.2.13 | Micrococcus_luteus_1058_MLUT__.RAST.CDS.1717 or Micrococcus_luteus_1058_MLUT__.RAST.CDS.1064 | -
Triose-Phosphate Isomerase | Dihydroxyacetone phosphate <-> Glyceraldehyde 3-phosphate | cytoplasm | 5.3.1.1 | Micrococcus_luteus_1058_MLUT__.RAST.CDS.1797 | -
Glyceraldehyde-3-Phosphate Dehydrogenase | Glyceraldehyde 3-phosphate + NAD+ + phosphate <-> 3-Phospho-D-glyceroyl phosphate + H+ + NADH | cytoplasm | 1.2.1.12, 1.2.1.59 | Micrococcus_luteus_1058_MLUT__.RAST.CDS.1065 or Micrococcus_luteus_1058_MLUT__.RAST.CDS.1795 | -
D-Glyceraldehyde-3-phosphate:NADP+ oxidoreductase(phosphorylating) | Glyceraldehyde 3-phosphate + NADP+ + phosphate <-> 3-Phospho-D-glyceroyl phosphate + H+ + NADPH | cytoplasm | 1.2.1.13, 1.2.1.59 | Micrococcus_luteus_1058_MLUT__.RAST.CDS.1065 or Micrococcus_luteus_1058_MLUT__.RAST.CDS.1985 | -
Phosphoglycerate Kinase | 3-Phospho-D-glycerate + ATP <-> 3-Phospho-D-glyceroyl phosphate + ADP | cytoplasm | 2.7.2.3 | Micrococcus_luteus_1058_MLUT__.RAST.CDS.1796 | -
Fructose-Bisphosphatase | D-Fructose 1,6-bisphosphate + H2O -> D-Fructose 6-phosphate + phosphate | cytoplasm | 3.1.3.11 | Micrococcus_luteus_1058_MLUT__.RAST.CDS.1326 | -
Glucose-6-Phosphate Isomerase | D-Glucose 6-phosphate <-> D-Fructose 6-phosphate | cytoplasm | 5.3.1.9 | Micrococcus_luteus_1058_MLUT__.RAST.CDS.1801 | -
Phosphoglucomutase | D-Glucose 1-phosphate <-> D-Glucose 6-phosphate | cytoplasm | 5.4.2.2, 5.4.2.5, 5.4.2.8 | Micrococcus_luteus_1058_MLUT__.RAST.CDS.1558 | -
alcohol dehydrogenase (ethanol) | Ethanol + NAD+ <-> Acetaldehyde + H+ + NADH | cytoplasm | 1.1.1.1, 1.1.1.71 | Micrococcus_luteus_1058_MLUT__.RAST.CDS.346 | -
Aldehyde Dehydrogenase (Acetaldehyde, NAD) | Acetaldehyde + H2O + NAD+ -> Acetate + 2 H+ + NADH | cytoplasm | 1.2.1.3, 1.2.1.5 | Micrococcus_luteus_1058_MLUT__.RAST.CDS.566 or Micrococcus_luteus_1058_MLUT__.RAST.CDS.345 or Micrococcus_luteus_1058_MLUT__.RAST.CDS.168 | -
Acetyl Coenzyme A Synthetase | Acetate + ATP + CoA -> Acetyl-CoA + AMP + Diphosphate | cytoplasm | 6.2.1.1 | Micrococcus_luteus_1058_MLUT__.RAST.CDS.458 or Micrococcus_luteus_1058_MLUT__.RAST.CDS.1663 or Micrococcus_luteus_1058_MLUT__.RAST.CDS.1817 or Micrococcus_luteus_1058_MLUT__.RAST.CDS.760 | -
Enolase | D-Glycerate 2-phosphate <-> H2O + Phosphoenolpyruvate | cytoplasm | 4.2.1.11 | Micrococcus_luteus_1058_MLUT__.RAST.CDS.72 or Micrococcus_luteus_1058_MLUT__.RAST.CDS.2091 | -
Pyruvate Kinase | ADP + H+ + Phosphoenolpyruvate -> ATP + Pyruvate | cytoplasm | 2.7.1.40 | Micrococcus_luteus_1058_MLUT__.RAST.CDS.1492 | -
L-Lactate Dehydrogenase | L-lactate + NAD+ <-> H+ + NADH + Pyruvate | cytoplasm | 1.1.1.27 | Micrococcus_luteus_1058_MLUT__.RAST.CDS.339 | -
glucose-1-phosphate adenylyltransferase | ATP + D-Glucose 1-phosphate + H+ -> ADP alpha-D-glucoside(2-) + Diphosphate | cytoplasm | 2.7.7.27 | unknown gene and (Micrococcus_luteus_1058_MLUT__.RAST.CDS.2180 or Micrococcus_luteus_1058_MLUT__.RAST.CDS.839) | -
Hexokinase (D-Glucose:ATP) | ATP + D-glucose -> ADP + D-Glucose 6-phosphate + H+ | cytoplasm | 2.7.1.1, 2.7.1.2 | - | -
pyruvate dehydrogenase (dihydrolipoamide dehydrogenase) | dihydrolipoamide + NAD+ -> H+ + lipoamide + NADH | cytoplasm | 1.8.1.4 | Micrococcus_luteus_1058_MLUT__.RAST.CDS.45 or Micrococcus_luteus_1058_MLUT__.RAST.CDS.1505 | -
Phosphoenolpyruvate Carboxykinase (GTP) | GTP + Oxaloacetate -> CO2 + GDP + Phosphoenolpyruvate | cytoplasm | 4.1.1.32 | Micrococcus_luteus_1058_MLUT__.RAST.CDS.1890 | -
Phosphofructokinase | ATP + D-Tagatose 6-phosphate -> ADP + H+ + D-Tagatose 1,6-biphosphate | cytoplasm | 2.7.1.11 | Micrococcus_luteus_1058_MLUT__.RAST.CDS.485 | -
Phosphoglycerate Mutase | D-Glycerate 2-phosphate <-> 3-Phospho-D-glycerate | cytoplasm | 5.4.2.1, 5.4.2.11, 5.4.2.12 | Micrococcus_luteus_1058_MLUT__.RAST.CDS.2095 or Micrococcus_luteus_1058_MLUT__.RAST.CDS.242 or Micrococcus_luteus_1058_MLUT__.RAST.CDS.2190 or Micrococcus_luteus_1058_MLUT__.RAST.CDS.1637 | -
D-Glyceraldehyde:NAD+ Oxidoreductase Ec:1.2.1.3 | D-Glyceraldehyde + H2O + NAD+ <-> D-glycerate + 2 H+ + NADH | cytoplasm | 1.2.1.3 | Micrococcus_luteus_1058_MLUT__.RAST.CDS.566 or Micrococcus_luteus_1058_MLUT__.RAST.CDS.168 or Micrococcus_luteus_1058_MLUT__.RAST.CDS.345 | -